ARNT: predicted functional interactions
Reactome functional interaction network. Organism: Homo sapiens.

- ARNT has a predicted functional interaction (classifier score) with CALCOCO1 (0.91), NPAS1 (0.95), NPAS2 (0.92), NPAS3 (0.95), RB1 (0.91), SIM1 (0.95), SIM2 (0.95), TRIP11 (0.93).